A KEGG organism pathway
Organism: Hwangdonia lutea (Prokaryotes > Bacteria > Bacteroidota > Hwangdonia)
Genes are placed on KEGG's reference pathway by orthology. The organism may not use every step.
Only part of this genome's gene assignments is listed here.

Reactions:
* (3S)-3-Hydroxyadipyl-CoA => 3-Oxoadipyl-CoA. (3S)-3-Hydroxyadipyl-CoA + NAD+ <=> 3-Oxoadipyl-CoA + NADH + H+ (R06941, EC 1.1.1.157). Catalysed by 3-hydroxybutyryl-CoA dehydrogenase: RNZ46_02025.
* Phenylpyruvate <=> L-Phenylalanine. L-Phenylalanine + 2-Oxoglutarate <=> Phenylpyruvate + L-Glutamate (R00694, EC 2.6.1.1, 2.6.1.9). Catalysed by aspartate aminotransferase: RNZ46_09965; histidinol-phosphate aminotransferase: hisC (RNZ46_15150).
* Phenylpyruvate => 2-Hydroxyphenylacetate. Phenylpyruvate + Oxygen <=> 2-Hydroxyphenylacetate + CO2 (R01372, EC 1.13.11.27). Catalysed by 4-hydroxyphenylpyruvate dioxygenase: hppD (RNZ46_05565).

The pathway described above: Phenylalanine metabolism - Hwangdonia lutea
KEGG pathway hws00360
Class: Metabolism > Amino acid metabolism
